Cobalamin transport and metabolism - Fibrobacter succinogenes
KEGG pathway fsc04980
Organism: Fibrobacter succinogenes (Prokaryotes > Bacteria > Fibrobacterota > Fibrobacter)
Projected from a reference pathway through KEGG orthologs, so not all of it need apply to this organism.
Only part of this genome's gene assignments is listed here.
Class: Organismal Systems > Digestive system

Genes
  metH (FSU_1627): 5-methyltetrahydrofolate--homocysteine methyltransferase [K00548; EC 2.1.1.13]
